Organism: Lobosporangium transversale. Proteins placed by automatic annotation (unreviewed entries).

Sub-pathway: (S)-tetrahydrodipicolinate from L-aspartate
Step 2 of 4: aspartate-semialdehyde dehydrogenase (EC 1.2.1.11). Genes: BCR41DRAFT_297940 (A0A1Y2H2W9)
  L-aspartate 4-semialdehyde + phosphate + NADP(+) = 4-phospho-L-aspartate + NADPH + H(+) [RHEA:24284]

Pathway: L-lysine biosynthesis via DAP pathway (amino-acid biosynthesis) in Lobosporangium transversale.
